One subsystem of 9940 (GEMsforTrophicLevels), a genome-scale metabolic model of Ovis aries: 125 reactions and 157 genes.

1. HMR_3965, EC 3.6.1.23
   dUDP + H2O → dUMP + H+ + Pi  (cytosol)
   Genes: ENSOARG00020006888 or ENSOARG00020009516 or ENSOARG00020010779

2. HMR_3968, EC 2.7.4.9
   ADP + dUDP ⇌ ATP + dUMP  (cytosol)
   Genes: DTYMK

3. Nucleoside-Triphosphate Diphosphatase, EC 3.6.1.19
   ATP + H2O → AMP + H+ + PPi  (mitochondria)
   Genes: ITPA

4. HMR_3967, EC 2.7.4.14
   CDP + GDP ⇌ CMP + GTP  (cytosol)
   Genes: CMPK1

5. HMR_3999, EC 3.6.1.5
   ADP + H2O → AMP + H+ + Pi  (extracellular)
   Genes: ENTPD3 or ENTPD8
   Evidence: PMID 11278936

6. HMR_4024, EC 2.7.4.14, 2.7.4.25
   ADP + CDP ⇌ ATP + CMP  (cytosol)
   Genes: CMPK1
   Evidence: PMID 10462544, 11912132, 132087, 7581800, 8867780

7. HMR_4026, EC 2.7.4.14
   ADP + CDP ⇌ ATP + CMP  (mitochondria)
   Genes: CMPK2
   Evidence: PMID 10462544, 11912132, 132087, 7581800, 8867780

8. HMR_4054, EC 2.7.1.21
   ATP + thymidine → ADP + dTMP + H+  (cytosol)
   Genes: TK1
   Evidence: PMID 1063125, 14519855, 3457791

9. HMR_4061, EC 3.6.1.39, 3.6.1.5
   H2O + UTP → H+ + Pi + UDP  (extracellular)
   Genes: ENTPD3 or ENTPD8
   Evidence: PMID 15652174, 16752921, 17095758

10. HMR_4083
   adenosine + ATP → ADP + AMP + H+  (mitochondria)
   Genes: DCK or ADK

11. HMR_4136, EC 3.6.5.1, 3.6.5.2, 3.6.5.3, 3.6.5.4, 3.6.5.5, 3.6.5.6
   GTP + H2O → GDP + H+ + Pi  (extracellular)
   Genes: GFM1 or DNM1L or EEF1A2 or ENTPD6 or DNM2 or DNM1 or CANT1 or DNM3 or ENTPD5 or EEF2 or ENSOARG00020018391 or ENTPD3 or ENTPD4 or GFM2 or EFL1 or ENTPD8 or ENTPD2 or TUFM
   Evidence: PMID 15652174, 16752921, 17095758

12. HMR_4180, EC 2.7.1.48
   ATP + cytidine → ADP + CMP + H+  (cytosol)
   Genes: UCK1 or ENSOARG00020001957 or UCKL1
   Evidence: PMID 132087, 64250

13. HMR_4185, EC 2.7.7.4
   ATP + H+ + sulfate → adenylyl sulfate + PPi  (cytosol)
   Genes: PAPSS2 or PAPSS1
   Evidence: PMID 10679223

14. HMR_4186, EC 2.7.1.25
   adenylyl sulfate + ATP → ADP + H+ + PAPS  (cytosol)
   Genes: PAPSS2 or PAPSS1
   Evidence: PMID 10679223, 11931637

15. HMR_4342, EC 3.6.1.5, 3.6.1.6
   H2O + IDP → H+ + IMP + Pi  (extracellular)
   Genes: ENTPD6 or CANT1 or ENTPD5 or ENTPD3 or ENTPD4 or ENTPD8 or ENTPD2
   Evidence: PMID 15652174, 16752921, 17095758

16. HMR_4344, EC 1.3.1.1
   5,6-Dihydrouracil + NAD+ ⇌ H+ + NADH + uracil  (cytosol)
   Evidence: PMID 1260500

17. HMR_4680, EC 2.4.2.3
   2-deoxy-D-ribose-1-phosphate + uracil ⇌ deoxyuridine + Pi  (cytosol)
   Genes: UPP1 or UPP2
   Evidence: PMID 14038100, 14156740, 6198074, 7838140

18. HMR_4641, EC 2.7.1.21
   ATP + deoxyuridine → ADP + dUMP + H+  (cytosol)
   Genes: TK1
   Evidence: PMID 1063125, 16630572, 3457791

19. HMR_4483, EC 2.7.1.21
   ATP + thymidine → ADP + dTMP + H+  (mitochondria)
   Genes: TK2
   Evidence: PMID 1063125, 14519855, 3457791

20. HMR_4516, EC 3.6.1.12
   dCDP + H2O → dCMP + H+ + Pi  (cytosol)
   Genes: DCTPP1
   Evidence: PMID 6121703

21. HMR_4507, EC 3.5.4.12
   dCMP + H2O → dUMP + NH3  (cytosol)
   Genes: DCTD
   Evidence: PMID 8448179

22. HMR_8450, EC 2.7.4.14
   dCDP + dGDP ⇌ dCMP + dGTP  (cytosol)
   Genes: CMPK1

23. HMR_8452, EC 2.7.4.14
   2 dCDP ⇌ dCMP + dCTP  (cytosol)
   Genes: CMPK1

24. HMR_8454, EC 2.7.4.14
   dADP + dCDP ⇌ dATP + dCMP  (cytosol)
   Genes: CMPK1

25. HMR_7160, EC 2.7.7.7
   0.3 dATP + 0.2 dCTP + 0.2 dGTP + 0.3 dTTP → DNA + PPi  (cytosol)
   Genes: (POLD2 and POLD4 and POLD1) or (POLA2 and POLA1) or ((ENSOARG00020007681 or ENSOARG00020020589) and POLD2 and POLD4 and POLD1 and POLA2 and POLE2 and POLE and POLA1) or POLQ or REV3L or ENSOARG00020007681 or POLG or RFC5 or MYBBP1A or POLG2 or POLI or ENSOARG00020020589 or POLK or POLH or TENT4A or POLN or POLL or ENSOARG00020025652

26. HMR_7163, EC 3.1.11.2
   DNA + H2O → 0.3 dAMP + 0.2 dCMP + 0.2 dGMP + 0.3 dTMP + H+  (cytosol)
   Genes: (RAD9A and RAD1) or TREX1 or ATRIP or TREX2

27. HMR_7802, EC 2.7.4.3
   2 dADP ⇌ dAMP + dATP  (cytosol)
   Genes: AK5

28. HMR_7869, EC 2.7.4.14
   dADP + UDP ⇌ dATP + UMP  (cytosol)
   Genes: CMPK1

29. HMR_8469, EC 2.7.4.14
   CDP + dADP ⇌ CMP + dATP  (cytosol)
   Genes: CMPK1

30. HMR_7863, EC 2.7.4.14
   CDP + UDP ⇌ CTP + UMP  (cytosol)
   Genes: CMPK1

31. HMR_7161, EC 2.7.7.6, 2.7.7.19, 2.7.7.52
   0.18 ATP + 0.3 CTP + 0.34 GTP + 0.18 UTP → PPi + RNA  (cytosol)
   Genes: (PAPOLG or ENSOARG00020003488 or ENSOARG00020010298 or ENSOARG00020013600 or ENSOARG00020017819) and (TUT7 or TUT4 or TUT1) and (ENSOARG00020022881 or ENSOARG00020024303) and POLR1B and POLR1E and POLR2H and POLR3C and POLR2C and POLR1A and POLR2D and POLR2F and POLR2L and POLR2I and ENSOARG00020011900 and POLR2A and POLR1H and POLR3K and POLR2E and POLR3B and MTPAP and POLR2B and ENSOARG00020021260 and POLR3D and POLR1C and POLR3E and POLR3H and POLR3A

32. HMR_7164, EC 3.1.11.2
   H2O + RNA → 0.18 AMP + 0.3 CMP + 0.34 GMP + H+ + 0.18 UMP  (cytosol)
   Genes: (RAD9A and RAD1) or TREX1 or ATRIP or TREX2

33. HMR_7865, EC 2.7.4.14
   2 UDP ⇌ UMP + UTP  (cytosol)
   Genes: CMPK1

34. HMR_7867, EC 2.7.4.14
   GDP + UDP ⇌ GTP + UMP  (cytosol)
   Genes: CMPK1

35. HMR_7871, EC 2.7.4.14
   dCDP + UDP ⇌ dCTP + UMP  (cytosol)
   Genes: CMPK1

36. HMR_8471, EC 2.7.4.14
   CDP + dCDP ⇌ CMP + dCTP  (cytosol)
   Genes: CMPK1

37. HMR_7873, EC 2.7.4.14
   dGDP + UDP ⇌ dGTP + UMP  (cytosol)
   Genes: CMPK1

38. HMR_8448, EC 2.7.4.14
   CDP + dGDP ⇌ CMP + dGTP  (cytosol)
   Genes: CMPK1

39. HMR_8456, EC 2.7.4.14
   dCDP + UDP ⇌ dCMP + UTP  (cytosol)
   Genes: CMPK1

40. HMR_8461, EC 2.7.4.3
   dCDP + GDP ⇌ dCMP + GTP  (cytosol)
   Genes: AK5

41. HMR_8463, EC 2.7.4.14
   CDP + dCDP ⇌ CTP + dCMP  (cytosol)
   Genes: CMPK1

42. HMR_8465, EC 2.7.4.14
   2 CDP ⇌ CMP + CTP  (cytosol)
   Genes: CMPK1

43. HMR_8467, EC 2.7.4.14
   CDP + UDP ⇌ CMP + UTP  (cytosol)
   Genes: CMPK1

44. HMR_4601, EC 2.7.1.113
   ATP + deoxyguanosine → ADP + dGMP + H+  (mitochondria)
   Genes: DGUOK or ENSOARG00020017418
   Evidence: PMID 15748706

45. HMR_8481
   dADP + dGDP ⇌ dATP + dGMP  (mitochondria)

46. HMR_4633, EC 2.7.1.76
   ATP + deoxyadenosine → ADP + dAMP + H+  (cytosol)
   Genes: ADA
   Evidence: PMID 11812127, 202960

47. HMR_4806, EC 2.1.2.2
   10-formyl-THF + GAR → H+ + N-formyl-GAR + THF  (cytosol)
   Genes: GART
   Evidence: PMID 11381136, 4084560, 9265631

48. HMR_5394, EC 3.5.4.15
   guanosine + H2O → NH3 + xanthosine  (cytosol)
   Evidence: PMID 10348987, 14725335

49. HMR_7162, EC 2.7.7.8
   0.18 ADP + 0.3 CDP + 0.34 GDP + 0.18 UDP → Pi + RNA  (cytosol)
   Genes: (PAPOLG or ENSOARG00020003488 or ENSOARG00020010298 or ENSOARG00020013600 or ENSOARG00020017819) and (TUT7 or TUT4 or TUT1) and (ENSOARG00020022881 or ENSOARG00020024303) and POLR1B and POLR1E and POLR2H and POLR3C and POLR2C and POLR1A and POLR2D and POLR2F and POLR2L and POLR2I and ENSOARG00020011900 and POLR2A and POLR1H and POLR3K and POLR2E and POLR3B and MTPAP and POLR2B and ENSOARG00020021260 and POLR3D and POLR1C and POLR3E and POLR3H and POLR3A

50. HMR_7713, EC 3.1.3.5
   AMP + H2O → adenosine + Pi  (lysosome)
   Genes: NT5E or NT5C3B or NT5C or NT5C3A or NT5C2 or NT5C1B or NT5C1A or ENSOARG00020026224

51. HMR_7716, EC 3.1.3.5
   H2O + UMP → Pi + uridine  (lysosome)
   Genes: NT5E or NT5C3B or NT5C or NT5C3A or NT5C2 or NT5C1B or NT5C1A or ENSOARG00020026224

52. HMR_7721, EC 3.1.3.5
   CMP + H2O → cytidine + Pi  (lysosome)
   Genes: NT5E or NT5C3B or NT5C or NT5C3A or NT5C2 or NT5C1B or NT5C1A or ENSOARG00020026224

53. HMR_7725, EC 3.1.3.-
   dTMP + H2O → Pi + thymidine  (lysosome)
   Genes: NT5E or NT5C3B or NT5C or NT5C3A or NT5C2 or NT5C1B or NT5C1A or ENSOARG00020026224

54. HMR_7728, EC 3.1.3.5
   GMP + H2O → guanosine + Pi  (lysosome)
   Genes: NT5E or NT5C3B or NT5C or NT5C3A or NT5C2 or NT5C1B or NT5C1A or ENSOARG00020026224

55. HMR_7800, EC 2.7.4.3
   ADP + GDP ⇌ AMP + GTP  (cytosol)
   Genes: AK5

56. HMR_7801, EC 2.7.4.10
   ADP + GDP ⇌ AMP + GTP  (mitochondria)
   Genes: ENSOARG00020007523

57. HMR_7866, EC 2.7.4.14
   2 UDP ⇌ UMP + UTP  (nucleus)
   Genes: CMPK1

58. HMR_7864, EC 2.7.4.14
   CDP + UDP ⇌ CTP + UMP  (nucleus)
   Genes: CMPK1

59. HMR_7885, EC 2.7.4.6
   ADP + CTP ⇌ ATP + CDP  (nucleus)
   Genes: ENSOARG00020026191 or ENSOARG00020026194

60. HMR_8449, EC 2.7.4.14
   CDP + dGDP ⇌ CMP + dGTP  (nucleus)
   Genes: CMPK1

61. HMR_7874, EC 2.7.4.14
   dGDP + UDP ⇌ dGTP + UMP  (nucleus)
   Genes: CMPK1

62. HMR_7888, EC 2.7.4.6
   ADP + dGTP ⇌ ATP + dGDP  (nucleus)
   Genes: ENSOARG00020026191 or ENSOARG00020026194

63. HMR_8451, EC 2.7.4.14
   dCDP + dGDP ⇌ dCMP + dGTP  (nucleus)
   Genes: CMPK1

64. HMR_8453, EC 2.7.4.14
   2 dCDP ⇌ dCMP + dCTP  (nucleus)
   Genes: CMPK1

65. HMR_8455, EC 2.7.4.14
   dADP + dCDP ⇌ dATP + dCMP  (nucleus)
   Genes: CMPK1

66. HMR_7870, EC 2.7.4.14
   dADP + UDP ⇌ dATP + UMP  (nucleus)
   Genes: CMPK1

67. HMR_7892, EC 2.7.4.6
   ADP + dATP ⇌ ATP + dADP  (nucleus)
   Genes: ENSOARG00020026191 or ENSOARG00020026194

68. HMR_8470, EC 2.7.4.14
   CDP + dADP ⇌ CMP + dATP  (nucleus)
   Genes: CMPK1

69. HMR_7868, EC 2.7.4.14
   GDP + UDP ⇌ GTP + UMP  (nucleus)
   Genes: CMPK1

70. HMR_7872, EC 2.7.4.14
   dCDP + UDP ⇌ dCTP + UMP  (nucleus)
   Genes: CMPK1

71. HMR_7891, EC 2.7.4.6
   ADP + dCTP ⇌ ATP + dCDP  (nucleus)
   Genes: ENSOARG00020026191 or ENSOARG00020026194

72. HMR_8457, EC 2.7.4.14
   dCDP + UDP ⇌ dCMP + UTP  (nucleus)
   Genes: CMPK1

73. HMR_8459, EC 2.7.4.14
   ADP + dCDP ⇌ ATP + dCMP  (nucleus)
   Genes: CMPK1

74. HMR_8460, EC 2.7.4.14
   CDP + dCDP ⇌ CTP + dCMP  (nucleus)
   Genes: CMPK1

75. HMR_8466, EC 2.7.4.14
   2 CDP ⇌ CMP + CTP  (nucleus)
   Genes: CMPK1

76. HMR_8462, EC 2.7.4.14
   dCDP + GDP ⇌ dCMP + GTP  (nucleus)
   Genes: CMPK1

77. HMR_8478, EC 2.7.1.74
   ADP + dCMP + H+ ⇌ ATP + deoxycytidine  (nucleus)
   Genes: DCK

78. HMR_8479, EC 2.7.1.74
   dCMP + H+ + UDP ⇌ deoxycytidine + UTP  (nucleus)
   Genes: DCK

79. HMR_8480, EC 3.5.4.5
   deoxycytidine + H2O → deoxyuridine + NH3  (nucleus)
   Genes: AICDA

80. HMR_7884, EC 2.7.4.6
   ADP + UTP ⇌ ATP + UDP  (nucleus)
   Genes: ENSOARG00020026191 or ENSOARG00020026194

81. HMR_8468, EC 2.7.4.14
   CDP + UDP ⇌ CMP + UTP  (nucleus)
   Genes: CMPK1

82. HMR_8472, EC 2.7.4.14
   CDP + dCDP ⇌ CMP + dCTP  (nucleus)
   Genes: CMPK1

83. HMR_7876, EC 2.7.4.14
   ADP + UDP ⇌ ATP + UMP  (nucleus)
   Genes: CMPK1

84. HMR_8458, EC 2.7.4.14
   ADP + CDP ⇌ ATP + CMP  (nucleus)
   Genes: CMPK1

85. HMR_8464, EC 2.7.4.14
   CDP + GDP ⇌ CMP + GTP  (nucleus)
   Genes: CMPK1

86. HMR_7875, EC 2.7.4.14
   ADP + UDP ⇌ ATP + UMP  (mitochondria)
   Genes: CMPK2

87. HMR_7717
   H2O + UMP → Pi + uridine  (mitochondria)
   Genes: NT5E or NT5C3B or NT5C or NT5C3A or NT5C2 or NT5C1B or NT5C1A or ENSOARG00020026224

88. HMR_7878, EC 2.7.4.6
   ADP + dITP ⇌ ATP + dIDP  (cytosol)
   Genes: NME7 or NME5 or ENSOARG00020017156 or NME6 or ENSOARG00020026049 or ENSOARG00020026191 or ENSOARG00020026194 or NME3

89. HMR_7879, EC 3.6.1.19
   dITP + H2O → dIMP + H+ + PPi  (cytosol)
   Genes: ITPA

90. HMR_7880, EC 3.1.3.-
   dIMP + H2O → deoxyinosine + Pi  (cytosol)
   Genes: NT5C

91. HMR_7881, EC 2.7.4.6
   ADP + dITP ⇌ ATP + dIDP  (nucleus)
   Genes: ENSOARG00020026191 or ENSOARG00020026194

92. HMR_7882, EC 2.7.4.6
   ADP + GTP ⇌ ATP + GDP  (nucleus)
   Genes: ENSOARG00020026191 or ENSOARG00020026194

93. HMR_7883, EC 2.7.4.6
   ADP + UTP ⇌ ATP + UDP  (mitochondria)
   Genes: AK9 or NME7 or NME5 or ENSOARG00020017156 or NME6 or ENSOARG00020026049 or ENSOARG00020026191 or ENSOARG00020026194 or NME3

94. HMR_7886, EC 2.7.4.6
   ADP + dTTP ⇌ ATP + dTDP  (mitochondria)
   Genes: AK9 or NME7 or NME5 or ENSOARG00020017156 or NME6 or ENSOARG00020026049 or ENSOARG00020026191 or ENSOARG00020026194 or NME3

95. HMR_7887, EC 2.7.4.6
   ADP + dTTP ⇌ ATP + dTDP  (nucleus)
   Genes: ENSOARG00020026191 or ENSOARG00020026194

96. HMR_7889, EC 2.7.4.6
   ADP + dUTP ⇌ ATP + dUDP  (nucleus)
   Genes: ENSOARG00020026191 or ENSOARG00020026194

97. HMR_7890, EC 2.7.4.6
   ADP + dCTP ⇌ ATP + dCDP  (mitochondria)
   Genes: AK9 or NME7 or NME5 or ENSOARG00020017156 or NME6 or ENSOARG00020026049 or ENSOARG00020026191 or ENSOARG00020026194 or NME3

98. HMR_7893, EC 2.7.4.6
   ADP + ITP ⇌ ATP + IDP  (nucleus)
   Genes: ENSOARG00020026191 or ENSOARG00020026194

99. HMR_7894, EC 2.7.4.6
   ADP + dITP ⇌ ATP + dIDP  (mitochondria)
   Genes: AK9 or NME7 or NME5 or ENSOARG00020017156 or NME6 or ENSOARG00020026049 or ENSOARG00020026191 or ENSOARG00020026194 or NME3

100. HMR_7895, EC 2.7.4.6
   ADP + ITP ⇌ ATP + IDP  (mitochondria)
   Genes: AK9 or NME7 or NME5 or ENSOARG00020017156 or NME6 or ENSOARG00020026049 or ENSOARG00020026191 or ENSOARG00020026194 or NME3

101. HMR_8083, EC 3.1.4.35
   cGMP + H2O → GMP + H+  (nucleus)
   Genes: PDE3A or PDE6H or PDE9A or ENSOARG00020004490 or PDE4C or PDE1C or PDE4B or PDE4D or PDE3B or PDE6A or PDE5A or PDE6D or PDE6B or PDE1B or ENSOARG00020016566 or PDE6C or PDE1A or ENSOARG00020018348 or PDE8A or ENSOARG00020021019 or PDE11A or PDE7B or PDE8B or PDE6G or PDE7A or PDE10A

102. HMR_8085, EC 3.1.4.17
   cGMP + H2O → GMP + H+  (Golgi apparatus)
   Genes: PDE3A or PDE6H or PDE9A or ENSOARG00020004490 or PDE4C or PDE1C or PDE4B or PDE4D or PDE3B or PDE6A or PDE5A or PDE6D or PDE6B or PDE1B or ENSOARG00020016566 or PDE6C or PDE1A or ENSOARG00020018348 or PDE8A or ENSOARG00020021019 or PDE11A or PDE7B or PDE8B or PDE6G or PDE7A or PDE10A

103. HMR_8087, EC 3.1.4.17
   cAMP + H2O → AMP + H+  (Golgi apparatus)
   Genes: PDE3A or PDE6H or PDE9A or ENSOARG00020004490 or PDE4C or PDE1C or PDE4B or PDE4D or PDE3B or PDE6A or PDE5A or PDE6D or PDE6B or PDE1B or ENSOARG00020016566 or PDE6C or PDE1A or ENSOARG00020018348 or PDE8A or ENSOARG00020021019 or PDE11A or PDE7B or PDE8B or PDE6G or PDE7A or PDE10A

104. HMR_8443, EC 3.6.1.13
   ADP-glucose + H2O → AMP + glucose-1-phosphate + 2 H+  (cytosol)
   Genes: NUDT5 or ADPRM or NUDT9

105. HMR_8444, EC 3.6.1.13
   ADP-mannose + H2O → AMP + 2 H+ + mannose-1-phosphate  (cytosol)
   Genes: NUDT5 or ADPRM or NUDT9

106. HMR_8445
   ATP + cytidine → ADP + CMP + H+  (mitochondria)
   Genes: UCK1 or ENSOARG00020001957 or UCKL1

107. HMR_8446, EC 3.5.4.5
   cytidine + H2O → NH3 + uridine  (nucleus)
   Genes: AICDA

108. HMR_8473, EC 3.5.4.4
   deoxyadenosine + H2O → deoxyinosine + NH3  (extracellular)
   Genes: ADA

109. HMR_8474, EC 3.6.1.5, 3.6.1.6, 3.6.1.42
   ATP + 2 H2O → AMP + 2 H+ + 2 Pi  (extracellular)
   Genes: ENTPD6 or CANT1 or ENTPD5 or ENTPD3 or ENTPD4 or ENTPD8 or ENTPD2

110. HMR_8477
   ADP + dCMP + H+ ⇌ ATP + deoxycytidine  (mitochondria)
   Genes: DCK

111. HMR_8482, EC 1.8.1.9
   H+ + NADPH + oxidized thioredoxin → NADP+ + thioredoxin  (mitochondria)
   Genes: TXNRD2 or TXNRD1 or TXNRD3

112. HMR_8483, EC 3.6.1.23
   dUTP + H2O → dUMP + H+ + PPi  (nucleus)
   Genes: ENSOARG00020006888 or ENSOARG00020009516 or ENSOARG00020010779

113. HMR_8484
   ATP + inosine → ADP + H+ + IMP  (mitochondria)

114. HMR_8485, EC 3.6.1.6
   H2O + UDP → H+ + Pi + UMP  (Golgi apparatus)
   Genes: ENTPD6 or CANT1 or ENTPD4

115. HMR_8486, EC 2.4.2.1
   adenosine + Pi ⇌ adenine + ribose-1-phosphate  (cytosol)
   Genes: ENSOARG00020012963

116. HMR_8487, EC 3.1.3.5
   H2O + UMP → Pi + uridine  (extracellular)
   Genes: NT5E or NT5C3A

117. HMR_8488, EC 3.6.1.19
   H2O + XTP → H+ + PPi + xanthosine-5-phosphate  (cytosol)
   Genes: ITPA

118. HMR_8489, EC 3.6.1.19
   H2O + ITP → H+ + IMP + PPi  (cytosol)
   Genes: ITPA

119. HMR_8493, EC 3.1.3.2
   dCMP + H2O → deoxycytidine + Pi  (lysosome)
   Genes: ACP2

120. HMR_8494, EC 3.1.3.2
   dAMP + H2O → deoxyadenosine + Pi  (lysosome)
   Genes: ACP2

121. HMR_8495, EC 3.1.3.2
   dGMP + H2O → deoxyguanosine + Pi  (lysosome)
   Genes: ACP2

122. ADPribose Diphosphatase, Mitochondrial, EC 3.6.1.13
   H2O + ADP-ribose → AMP + 2 H+ + ribose-5-phosphate  (mitochondria)
   Genes: NUDT9
   Evidence: PMID 12427752, 12948489, 15347676

123. HMR_4640, EC 2.7.4.4, 2.7.4.9
   ATP + dUMP → ADP + dUDP  (mitochondria)
   Genes: DTYMK
   Evidence: PMID 13363863

124. HMR_6625, EC 2.7.1.21
   ATP + deoxyuridine → ADP + dUMP + H+  (mitochondria)
   Genes: TK2

125. HMR_6626, EC 3.1.3.-
   dUMP + H2O → deoxyuridine + Pi  (mitochondria)
   Genes: NT5C or ENSOARG00020026224

Genes: ENSOARG00020006888, ENSOARG00020009516, ENSOARG00020010779, ITPA, CMPK1, DTYMK, ENTPD3, ENTPD8, CMPK2, TK1, DCK, ADK, GFM1, DNM1L, EEF1A2, ENTPD6, DNM2, DNM1, CANT1, DNM3, ENTPD5, EEF2, ENSOARG00020018391, ENTPD4, GFM2, EFL1, ENTPD2, TUFM, UCK1, ENSOARG00020001957, UCKL1, PAPSS2, PAPSS1, TK2, DCTD, DCTPP1, DGUOK, ENSOARG00020017418, ADA, UPP1, UPP2, GART, NT5C, ENSOARG00020026224, POLD2, POLD4, POLD1, POLA2, POLA1, ENSOARG00020007681, ENSOARG00020020589, POLE2, POLE, POLQ, REV3L, POLG, RFC5, MYBBP1A, POLG2, POLI, POLK, POLH, TENT4A, POLN, POLL, ENSOARG00020025652, PAPOLG, ENSOARG00020003488, ENSOARG00020010298, ENSOARG00020013600, ENSOARG00020017819, TUT7, TUT4, TUT1, ENSOARG00020022881, ENSOARG00020024303, POLR1B, POLR1E, POLR2H, POLR3C, POLR2C, POLR1A, POLR2D, POLR2F, POLR2L, POLR2I, ENSOARG00020011900, POLR2A, POLR1H, POLR3K, POLR2E, POLR3B, MTPAP, POLR2B, ENSOARG00020021260, POLR3D, POLR1C, POLR3E, POLR3H, POLR3A, RAD9A, RAD1, TREX1, ATRIP, TREX2, NT5E, NT5C3B, NT5C3A, NT5C2, NT5C1B, NT5C1A, AK5, ENSOARG00020007523, NME7, NME5, ENSOARG00020017156, NME6, ENSOARG00020026049, ENSOARG00020026191, ENSOARG00020026194, NME3, AK9, PDE3A, PDE6H, PDE9A, ENSOARG00020004490, PDE4C, PDE1C, PDE4B, PDE4D, PDE3B, PDE6A, PDE5A, PDE6D, PDE6B, PDE1B, ENSOARG00020016566, PDE6C, PDE1A, ENSOARG00020018348, PDE8A, ENSOARG00020021019, PDE11A, PDE7B, PDE8B, PDE6G, PDE7A, PDE10A, NUDT5, ADPRM, NUDT9, AICDA, TXNRD2, TXNRD1, TXNRD3, ENSOARG00020012963, ACP2

Subsystem: Nucleotide metabolism